Organism: Sesamum indicum
Source: PlantRegMap
Method: promoter motif matches that lie in conserved elements or pass the FunTFBS conservation filter

Targets with a functional binding site (FunTFBS) (94):
LOC105156330 LOC105172678 LOC105157242 LOC105162541 LOC105175800 LOC105158643 LOC105165135 LOC105173282 LOC105168521 infA LOC105160671 LOC105177435 LOC105158132 rpl36 LOC105165888 LOC105167198 LOC105164759 LOC105170315 LOC105158491 LOC105178264 LOC105158598 LOC105170378 LOC105177334 LOC105157804 LOC105169244
LOC105176627 LOC105165431 LOC105161818 LOC105158027 LOC105159762 LOC105173685 LOC105166325 LOC105179701 LOC105170264 LOC105169396 LOC105169601 LOC105179057 LOC105179843 TRNAS-CGA LOC105166168 LOC105155720 LOC105174635 LOC105167266 LOC105158457 LOC105167040 LOC105173316 LOC105170716 LOC105165262 LOC105155559 LOC105157677
LOC105155528 LOC105167751 LOC105167603 LOC105174343 LOC105158263 LOC105160065 LOC105167637 LOC105160026 LOC105177419 LOC105157749 LOC105162568 LOC105179675 LOC105176711 LOC105168736 LOC105162158 LOC105166159 LOC105167202 LOC105156777 LOC105160690 LOC105179632 LOC105171089 LOC105158316 LOC105168613 LOC105161493 LOC105157218
LOC105156831 LOC105171748 LOC105179952 LOC105173024 LOC105170998 LOC105161359 LOC105164813 LOC105170236 LOC105172444 LOC105159151 LOC105172477 LOC105176633 LOC105160179 LOC105159481 LOC105169336 LOC105172933 LOC105178936 LOC105157341 LOC105162833

Targets with a motif in a conserved element (332):
LOC105155178, LOC105155242, LOC105155386, LOC105155429, LOC105155456, LOC105155578, LOC105155876, LOC105155904, LOC105155989, LOC105155995, LOC105156111, LOC105156133, LOC105156186, LOC105156190, LOC105156276, LOC105156285, LOC105156319, LOC105156539, LOC105156565, LOC105156637, LOC105156642, LOC105156643, LOC105156658, LOC105156808, LOC105156863,
LOC105156961, LOC105157019, LOC105157086, LOC105157149, LOC105157157, LOC105157183, LOC105157208, LOC105157250, LOC105157418, LOC105157621, LOC105157732, LOC105157777, LOC105157834, LOC105157837, LOC105157887, LOC105157926, LOC105157930, LOC105157960, LOC105158030, LOC105158082, LOC105158187, LOC105158260, LOC105158307, LOC105158345, LOC105158384,
LOC105158531, LOC105158592, LOC105158775, LOC105158926, LOC105159259, LOC105159491, LOC105159629, LOC105159656, LOC105159764, LOC105159777, LOC105159949, LOC105160043, LOC105160054, LOC105160140, LOC105160145, LOC105160218, LOC105160318, LOC105160328, LOC105160372, LOC105160400, LOC105160424, LOC105160427, LOC105160446, LOC105160454, LOC105160495,
LOC105160499, LOC105160572, LOC105160683, LOC105160687, LOC105160688, LOC105160706, LOC105160721, LOC105160769, LOC105160770, LOC105160788, LOC105160809, LOC105160812, LOC105160876, LOC105160899, LOC105160906, LOC105160964, LOC105160973, LOC105160985, LOC105160986, LOC105161062, LOC105161291, LOC105161312, LOC105161319, LOC105161321, LOC105161323,
LOC105161711, LOC105161792, LOC105161797, LOC105161847, LOC105161869, LOC105161871, LOC105161888, LOC105161907, LOC105161909, LOC105161917, LOC105162008, LOC105162010, LOC105162018, LOC105162335, LOC105162388, LOC105162460, LOC105162461, LOC105162484, LOC105162549, LOC105162599, LOC105162675, LOC105162713, LOC105162763, LOC105163053, LOC105163113,
LOC105163145, LOC105163228, LOC105163271, LOC105163353, LOC105163360, LOC105163362, LOC105163384, LOC105163408, LOC105163478, LOC105163586, LOC105163587, LOC105163598, LOC105163626, LOC105163686, LOC105163687, LOC105163712, LOC105163751, LOC105163789, LOC105163855, LOC105163981, LOC105164134, LOC105164277, LOC105164643, LOC105164688, LOC105164904,
LOC105165049, LOC105165085, LOC105165134, LOC105165180, LOC105165267, LOC105165301, LOC105165310, LOC105165452, LOC105165772, LOC105165783, LOC105165853, LOC105165863, LOC105165879, LOC105165932, LOC105165955, LOC105166165, LOC105166235, LOC105166240, LOC105166278, LOC105166511, LOC105166640, LOC105166645, LOC105166648, LOC105166697, LOC105166807,
LOC105166835, LOC105166907, LOC105166924, LOC105166936, LOC105166937, LOC105166997, LOC105167217, LOC105167450, LOC105167526, LOC105167578, LOC105167589, LOC105167593, LOC105167626, LOC105167640, LOC105167743, LOC105167854, LOC105167998, LOC105168001, LOC105168213, LOC105168215, LOC105168327, LOC105168360, LOC105168376, LOC105168378, LOC105168573,
LOC105168604, LOC105168795, LOC105168970, LOC105169137, LOC105169341, LOC105169385, LOC105169415, LOC105169424, LOC105169425, LOC105169504, LOC105169741, LOC105169769, LOC105169883, LOC105169973, LOC105169981, LOC105170063, LOC105170251, LOC105170299, LOC105170477, LOC105170491, LOC105170626, LOC105170804, LOC105170805, LOC105171017, LOC105171030,
LOC105171063, LOC105171149, LOC105171161, LOC105171168, LOC105171227, LOC105171310, LOC105171314, LOC105171371, LOC105171506, LOC105171576, LOC105171721, LOC105172009, LOC105172032, LOC105172108, LOC105172403, LOC105172473, LOC105172543, LOC105172550, LOC105172671, LOC105172701, LOC105172746, LOC105172943, LOC105173049, LOC105173051, LOC105173128,
LOC105173391, LOC105173411, LOC105173463, LOC105173590, LOC105173626, LOC105173675, LOC105173680, LOC105173863, LOC105174053, LOC105174139, LOC105174164, LOC105174245, LOC105174247, LOC105174351, LOC105174409, LOC105174572, LOC105174645, LOC105174665, LOC105174724, LOC105174876, LOC105174960, LOC105175065, LOC105175098, LOC105175152, LOC105175170,
LOC105175343, LOC105175344, LOC105175423, LOC105175705, LOC105175948, LOC105176000, LOC105176163, LOC105176225, LOC105176235, LOC105176245, LOC105176271, LOC105176275, LOC105176295, LOC105176321, LOC105176326, LOC105176328, LOC105176743, LOC105176744, LOC105177027, LOC105177079, LOC105177314, LOC105177366, LOC105177391, LOC105177462, LOC105177504,
LOC105177522, LOC105177622, LOC105177653, LOC105177674, LOC105177757, LOC105177758, LOC105177802, LOC105177947, LOC105178085, LOC105178337, LOC105178559, LOC105178599, LOC105178627, LOC105178689, LOC105178835, LOC105178901, LOC105178997, LOC105179084, LOC105179239, LOC105179272, LOC105179342, LOC105179555, LOC105180055, TRNAD-GUC, TRNAI-AAU,
TRNAL-CAA, TRNAQ-CUG, TRNAQ-UUG, TRNAR-ACG, TRNAS-AGA, TRNAT-UGU, TRNAV-CAC

Regulon: LOC105169546 targets
Product: ethylene-responsive transcription factor ERF109
